Clusters of the STRING functional association network
Organism: Roseburia intestinalis

Mixed, incl. FtsX-like permease family, and ABC transporter, lipoprotein release, LolD-like: arlR_1, yycG_2, macB_5, CUN14677.1, CUN14714.1
Mixed, incl. AhpC/TSA family, and 4Fe-4S binding domain: CUM82668.1, yccM_1, tcrA, arlS, CUM82743.1, CUN03728.1, CUN27158.1, macB_12, phoR_7, yycF_3
Mixed, incl. AhpC/TSA family, and 4Fe-4S binding domain: CUM82668.1, yccM_1, tcrA, arlS, CUM82743.1
Mixed, incl. Nucleus, and FtsX-like permease family: CUN03728.1, CUN27158.1, macB_12, phoR_7, yycF_3
Mixed, incl. MacB, ATP-binding domain, and ABC3 transporter permease protein domain: CUM84533.1, macB_3, graS_1, graR_1, graR_2, graS_2, macB_4, CUN13850.1
Mixed, incl. SpoVT / AbrB like domain, and Acyltransferase family: CUM99305.1, tcrY, copR, CUM99367.1, CUM99406.1, CUM99418.1, CUM99438.1
Mixed, incl. Quorum sensing, and Protein of unknown function DUF3847: CUN23310.1, metN, CUN23329.1, CUN23338.1, cssS, yycF_2, CUN23369.1, CUN23376.1, CUN23384.1, dnaC_3, CUN23399.1, mobA_2, CUN23438.1, creC, arlR_2, CUN27274.1, CUN27283.1, ybhF_5
Mixed, incl. Replication initiator A, N-terminal, and MobA/MobL protein: CUN23310.1, CUN23369.1, CUN23376.1, CUN23384.1, dnaC_3, mobA_2, CUN23438.1
Bacterial secretion system: yajC, ftsY, ffh, secDF, secA_1, secE
Quorum sensing: cssS, yycF_2, creC, arlR_2, CUN27274.1, CUN27283.1, ybhF_5
Mixed, incl. ABC-2 family transporter protein, and Transcriptional regulatory protein, C terminal: CUN21322.1, CUN21330.1, CUN21341.1, CUN21349.1, ybhF_4, regX3_1, baeS_1
Phosphate ion transport, and Phosphoric diester hydrolase activity: glpQ, ywaC_4, pstS, pstC, pstA, pstB3, phoU_1, phoU_2, regX3_3, phoR_8
Phosphate ion transport: pstS, pstC, pstA, pstB3, phoU_1
Mixed, incl. MacB, ATP-binding domain, and ABC3 transporter permease protein domain: czcB, lolD_1, macB_1, macB_2, CUM71468.1, swrC, CUN22466.1, macB_6, CUN22485.1, macB_7, CUN22505.1, tnpR_2, CUN23456.1, CUN23465.1, CUN23474.1, CUN23483.1, dnaG_3, CUN23503.1, CUN23508.1, regX3_2, srrB, lolD_2, CUN23550.1, macB_8, macB_9, CUN24357.1, CUN24365.1, CUN25647.1, macB_10, phoR_6, sphR, CUN25686.1, macB_11, CUN25704.1, CUN25714.1, ecsA_2, yvoA_3, CUN27052.1, CUN30030.1, corA_2, CUN30051.1, CUN30055.1, macB_13, lolD_3, macB_14, CUN30434.1, macA, CUN30446.1, CUN31393.1, CUN31397.1, CUN31402.1, ftsE_2, CUN31773.1, regX3_4, phoR_9, macB_15, CUN31788.1
Mixed, incl. MacB, ATP-binding domain, and MacB-like periplasmic core domain: czcB, lolD_1, macB_1, macB_2, CUM71468.1, swrC, CUN22466.1, macB_6, CUN22485.1, macB_7, CUN22505.1, macB_8, macB_9, CUN24357.1, CUN24365.1, CUN27052.1, CUN30030.1, corA_2, CUN30051.1, CUN30055.1, macB_13, lolD_3, macB_14, CUN30434.1, macA, CUN30446.1
Mixed, incl. MacB, ATP-binding domain, and MacB-like periplasmic core domain: czcB, lolD_1, macB_1, macB_2, CUM71468.1, swrC, CUN22466.1, macB_6, CUN22485.1, macB_7, CUN22505.1, macB_8, macB_9, CUN24357.1, lolD_3, macB_14, CUN30434.1, macA, CUN30446.1
Mixed, incl. MacB-like periplasmic core domain, and HlyD family secretion protein: czcB, lolD_1, macB_1, macB_2, CUM71468.1, CUN22466.1, macB_6, CUN22485.1, macB_7, CUN22505.1, macB_8, macB_9, CUN24357.1
MacB-like periplasmic core domain, and HlyD family secretion protein: czcB, lolD_1, macB_1, macB_8, macB_9, CUN24357.1
Mixed, incl. MacB-like periplasmic core domain, and Membrane fusion protein, biotin-lipoyl like domain: CUN22466.1, macB_6, CUN22485.1, macB_7, CUN22505.1
Mixed, incl. MMPL family, and Membrane fusion protein, biotin-lipoyl like domain: swrC, lolD_3, macB_14, CUN30434.1, macA, CUN30446.1
Mixed, incl. CorA, cytoplasmic domain, and Membrane component of ABC transporter, predicted: CUN30030.1, corA_2, CUN30051.1, CUN30055.1, macB_13
Mixed, incl. MacB, ATP-binding domain, and ABC3 transporter permease protein domain: tnpR_2, CUN23456.1, CUN23465.1, CUN23474.1, CUN23483.1, dnaG_3, CUN23503.1, CUN23508.1, regX3_2, srrB, lolD_2, CUN23550.1, CUN25647.1, macB_10, phoR_6, sphR, CUN25686.1, macB_11, CUN25704.1, CUN25714.1, ecsA_2, yvoA_3, CUN31773.1, regX3_4, phoR_9, macB_15, CUN31788.1
Mixed, incl. MacB, ATP-binding domain, and ABC3 transporter permease protein domain: CUN25647.1, macB_10, phoR_6, sphR, CUN25686.1, macB_11, CUN25704.1, CUN25714.1, ecsA_2, yvoA_3, CUN31773.1, regX3_4, phoR_9, macB_15, CUN31788.1
FtsX-like permease family, and ABC transporter, lipoprotein release, LolD-like: CUN25647.1, macB_10, phoR_6, sphR, CUN25686.1, macB_11
Mixed, incl. Protein of unknown function DUF6061, and Lipoprotein: CUN31773.1, regX3_4, phoR_9, macB_15, CUN31788.1
Mixed, incl. DNA replication, synthesis of RNA primer, and Protein of unknown function DUF6076: tnpR_2, CUN23456.1, CUN23465.1, CUN23474.1, CUN23483.1, dnaG_3, CUN23503.1, CUN23508.1, regX3_2, srrB, lolD_2, CUN23550.1
Mixed, incl. Protein of unknown function DUF6076, and Alpha/beta hydrolase family: CUN23503.1, CUN23508.1, regX3_2, srrB, lolD_2, CUN23550.1
Mixed, incl. DNA primase, phage/plasmid, and Plasmid recombination enzyme: tnpR_2, CUN23456.1, CUN23465.1, CUN23474.1, CUN23483.1, dnaG_3
Mixed, incl. Organic phosphonate transport, and VanW like protein: phnE_1, phnE_2, phnC, CUM85524.1, CUM85574.1, CUM85593.1, CUM85617.1, allB
Ribosomal small subunit biogenesis, and Initiation factor: rimP, CUM74190.1, CUM74203.1, infB, rbfA
Mixed, incl. Polysaccharide biosynthetic process, and O-Antigen nucleotide sugar biosynthesis: wcaJ_1, wbbL, kfoC_2, hyaD_1, ugd, manC1, rfbC, rfbD, rffG_1, rmlA1, rmlC, kpsM_1, tagH_1, CUN05028.1, wcaJ_2, CUN05063.1, CUN05081.1, CUN05104.1, CUN05116.1, CUN05143.1, mshA, CUN05190.1, rfbB, CUN05229.1, CUN05253.1, CUN05274.1, CUN05297.1, rfbX, CUN05339.1, CUN05361.1, CUN05382.1, CUN05402.1, CUN05425.1, cwlC, CUN05468.1, wcaJ_3, kfoC_3, tagF, CUN05555.1, tagH_2, sacB_1, CUN05625.1, CUN05645.1, kfoC_4, CUN05684.1, CUN05699.1, rfbF, btrR, ilvB_2, rfbG, rffG_2, yfdH_2, CUN05858.1, gmhB, gmhA, hldE_1, hldE_2, hldD, CUN06013.1
Mixed, incl. O-Antigen nucleotide sugar biosynthesis, and Glycosyl transferase family 2: wcaJ_1, wbbL, kfoC_2, hyaD_1, ugd, manC1, rfbC, rfbD, rffG_1, rmlA1, rmlC, kpsM_1, tagH_1, CUN05028.1, wcaJ_2, CUN05063.1, CUN05081.1, CUN05104.1, CUN05116.1, CUN05143.1, mshA, CUN05190.1, rfbB, CUN05229.1, CUN05253.1, CUN05274.1, CUN05297.1, rfbX, CUN05339.1, CUN05361.1, CUN05382.1, CUN05402.1, CUN05425.1
Mixed, incl. O-Antigen nucleotide sugar biosynthesis, and CoA-binding domain: wcaJ_1, wbbL, kfoC_2, hyaD_1, ugd, manC1, rfbC, rfbD, rffG_1, rmlA1, rmlC, kpsM_1, tagH_1, CUN05028.1, wcaJ_2, CUN05063.1, CUN05081.1, CUN05104.1, CUN05116.1, CUN05143.1, mshA, rfbB
O-Antigen nucleotide sugar biosynthesis, and Glycosyl transferase family 2: wcaJ_1, wbbL, kfoC_2, hyaD_1, ugd, manC1, rfbC, rfbD, rffG_1, rmlA1, rmlC, rfbB
Polyketide sugar unit biosynthesis: rfbC, rfbD, rffG_1, rmlA1, rmlC
Glycosyl transferase family 2, and CoA-binding domain: wcaJ_1, wbbL, kfoC_2, hyaD_1, manC1
Mixed, incl. Glycosyl transferases group 1, and Wzt, C-terminal: kpsM_1, tagH_1, CUN05028.1, wcaJ_2, CUN05063.1, CUN05081.1, CUN05104.1, CUN05116.1, CUN05143.1, mshA
Glycosyl transferases group 1, and CoA-binding domain: wcaJ_2, CUN05063.1, CUN05116.1, CUN05143.1, mshA
Mixed, incl. Protein of unknown function DUF6077, and Glycosyl transferase family 2: CUN05190.1, CUN05229.1, CUN05253.1, CUN05274.1, CUN05297.1, rfbX, CUN05339.1, CUN05361.1, CUN05382.1, CUN05402.1, CUN05425.1
Glycosyl transferase family 2, and Polysaccharide biosynthesis protein: CUN05190.1, CUN05229.1, CUN05253.1, CUN05274.1, CUN05297.1, rfbX
